Glycosphingolipid biosynthesis - lacto and neolacto series - Glycine soja (wild soybean)
KEGG pathway gsj00601
Organism: Glycine soja (wild soybean) (Eukaryotes > Plants > Eudicots > Pea family)
Derived from the reference map by orthology, which does not show that the pathway is active here.
Class: Metabolism > Glycan biosynthesis and metabolism

Reactions
- Paragloboside => IV4Gala-nLc4-Cer. UDP-D-galactose + Paragloboside <=> UDP + IV4Gala-nLc4-Cer (R11375, EC 2.4.1.228). Catalysed by lactosylceramide 4-alpha-galactosyltransferase: 114375273, 114388090, 114415727, 114419151.
